Organism: Schrenkiella parvula
Source: MapMan bin assignment (PLAZA 5.0)

Genes assigned to this bin (2):
- Sp4g13440
- Sp1g05190

MapMan bin: Photosynthesis > photophosphorylation > photosystem II > repair and reassembly cycle > protease (FtsH2/8)
Identifier: 1.1.1.4.2
Parent bin: Photosynthesis > photophosphorylation > photosystem II > repair and reassembly cycle
